Lipoprotein biosynthesis (diacylglyceryl transfer) in Shewanella mangrovi

Class: Protein modification. Proteins placed by automatic annotation (unreviewed entries).

Member: phosphatidylglycerol--prolipoprotein diacylglyceryl transferase (EC 2.5.1.145). Genes: lgt (HR45_07530, A0A094LT24)
  L-cysteinyl-[prolipoprotein] + a 1,2-diacyl-sn-glycero-3-phospho-(1'-sn-glycerol) = an S-1,2-diacyl-sn-glyceryl-L-cysteinyl-[prolipoprotein] + sn-glycerol 1-phosphate + H(+) [RHEA:56712]
